MapMan bin: Protein biosynthesis > ribosome biogenesis > small ribosomal subunit (SSU) > SSU proteome > component RPS15
Species: Zostera marina
Database: MapMan bin assignment (PLAZA 5.0)
Identifier: 17.1.3.1.16
Parent bin: Protein biosynthesis > ribosome biogenesis > small ribosomal subunit (SSU) > SSU proteome

Genes assigned to this bin (5):
Zosma02g13010, Zosma04g01950, Zosma05g00810, Zosma06g11620, Zosma1040g00020
